# Predicted complex H2AB1-IPO5-LAS1L-NOL9 and others
Organism: Homo sapiens
Complex Portal accession: CPX-23807

Components:
1. IPO5 (Importin-5, UniProt O00410)
2. H2AB1 (Histone H2A-Bbd type 1, UniProt P0C5Y9)
3. NOL9 (Polynucleotide 5'-hydroxyl-kinase NOL9, UniProt Q5SY16)
4. WDR18 (WD repeat-containing protein 18, UniProt Q9BV38)
5. SENP3 (Sentrin-specific protease 3, UniProt Q9H4L4)
6. LAS1L (Ribosomal biogenesis protein LAS1L, UniProt Q9Y4W2)

hu.MAP: huMAP3_07191.1
Evidence: machine learning method evidence used in automatic assertion (ECO:0008004)